Fructose and mannose metabolism in Desulfatibacillum alkenivorans (strain AK-01)
Subsystem of Path2Models BMID000000140925, a genome-scale metabolic model of Desulfatibacillum alkenivorans (strain AK-01). It holds 17 reactions and 21 genes.
The model assigns no subsystems; reactions are grouped by the KEGG pathway of their KEGG reaction, so a group may be only a fragment of its pathway. Arrows are two-way because the pipeline did not curate directions.

reaction | equation | compartment | EC | gene rule | PMID
MNXR2184_i: D-fructose-1,6-bisphosphate D-glyceraldehyde-3-phosphate-lyase (glycerone-phosphate-forming) | D-fructofuranose 1,6-bisphosphate(4-) <=> D-glyceraldehyde 3-phosphate + glycerone phosphate | intracellular | 4.1.2.13 | Dalk_1758 or Dalk_2575 or Dalk_5262 or MetaCyc_GHP2_2601_MONOMER or MetaCyc_GHP2_5328_MONOMER | -
MNXR5115_i: D-glyceraldehyde-3-phosphate aldose-ketose-isomerase | glycerone phosphate <=> D-glyceraldehyde 3-phosphate | intracellular | 5.3.1.1 | Dalk_1354 or MetaCyc_GHP2_1364_MONOMER | -
MNXR2185_i: D-Fructose 1-phosphate D-glyceraldehyde-3-phosphate-lyase | D-glyceraldehyde + glycerone phosphate <=> D-fructofuranose 1-phosphate(2-) | intracellular | 4.1.2.13 | Dalk_1758 or Dalk_2575 or Dalk_5262 or MetaCyc_GHP2_2601_MONOMER or MetaCyc_GHP2_5328_MONOMER | -
MNXR2301_i: ATP:D-fructose-1-phosphate 6-phosphotransferase | H(+) + D-fructofuranose 1,6-bisphosphate(4-) + ADP <=> ATP + D-fructofuranose 1-phosphate(2-) | intracellular | 2.7.1.56 | MetaCyc_GHP2_5276_MONOMER | -
MNXR2194_i: L-Fuculose-1-phosphate lactaldehyde-lyase | (S)-lactaldehyde + glycerone phosphate <=> L-fuculose 1-phosphate(2-) | intracellular | 4.1.2.17 | Dalk_2574 | -
MNXR39694_i: ATP:D-fructose-6-phosphate 1-phosphotransferase | H(+) + D-fructofuranose 1,6-bisphosphate(4-) + ADP <=> ATP + beta-D-fructofuranose 6-phosphate(2-) | intracellular | 2.7.1.11 | Dalk_1022 or Dalk_3448 or MetaCyc_GHP2_1028_MONOMER or MetaCyc_GHP2_5276_MONOMER | -
MNXR39690_i: diphosphate:D-fructose-6-phosphate 1-phosphotransferase | H(+) + D-fructofuranose 1,6-bisphosphate(4-) + phosphate <=> diphosphate(3-) + beta-D-fructofuranose 6-phosphate(2-) | intracellular | 2.7.1.90 | Dalk_5211 or Dalk_1022 or Dalk_3448 or MetaCyc_GHP2_1028_MONOMER or MetaCyc_GHP2_3485_MONOMER | -
MNXR39683_i: D-Fructose-1,6-bisphosphate 1-phosphohydrolase | H2O + D-fructofuranose 1,6-bisphosphate(4-) <=> beta-D-fructofuranose 6-phosphate(2-) + phosphate | intracellular | 3.1.3.11 | Dalk_1022 or Dalk_3448 | -
MNXR35641_i: D-mannose-6-phosphate aldose-ketose-isomerase | beta-D-fructofuranose 6-phosphate(2-) <=> D-mannopyranose 6-phosphate(2-) | intracellular | 5.3.1.8 | MetaCyc_GHP2_1505_MONOMER | -
MNXR15097_i: Protein-N(pai)-phosphohistidine:sugar N(pai)-phosphotransferase | 2 H(+) + D-mannopyranose 6-phosphate(2-) + Protein histidine <=> D-mannopyranose + Protein N(pi)-phospho-L-histidine | intracellular | 2.7.1.69 | Dalk_1357 | -
MNXR2949_i: ATP:D-mannose 6-phosphotransferase | H(+) + D-mannopyranose 6-phosphate(2-) + ADP <=> D-mannopyranose + ATP | intracellular | 2.7.1.1, 2.7.1.7 | Dalk_1357 | -
MNXR4351_i: D-mannose 6-phosphate 1,6-phosphomutase | alpha-D-mannose 1-phosphate(2-) <=> D-mannopyranose 6-phosphate(2-) | intracellular | 5.4.2.8 | Dalk_2389 or MetaCyc_GHP2_2414_MONOMER | -
MNXR3412_i: GTP:alpha-D-mannose-1-phosphate guanylyltransferase | H(+) + GTP + alpha-D-mannose 1-phosphate(2-) <=> diphosphate(3-) + GDP-alpha-D-mannose | intracellular | 2.7.7.13 | Dalk_1490 or MetaCyc_GHP2_1505_MONOMER | -
MNXR55693_i: GDP:D-mannose-1-phosphate guanylyltransferase | H(+) + GDP-alpha-D-mannose + phosphate <=> H(+) + GDP(2-) + alpha-D-mannose 1-phosphate(2-) | intracellular | 2.7.7.22 | Dalk_1490 or MetaCyc_GHP2_1505_MONOMER | -
MNXR56700_i: GDP-mannose:3-phosphoglycerate 3-a-D-mannosyltransferase | H(+) + 2-(alpha-D-mannosyl)-3-phosphonatoglycerate(3-) + GDP(2-) <=> H(+) + 3-phospho-D-glycerate + GDP-alpha-D-mannose | intracellular | 2.4.1.217 | - | -
MNXR7333_i: alpha-D-mannosyl-3-phosphoglycerate phosphohydrolase | 2-(alpha-D-mannosyl)-D-glycerate + phosphate <=> 2-(alpha-D-mannosyl)-3-phosphonatoglycerate(3-) + H2O | intracellular | 3.1.3.70 | Dalk_4107 or MetaCyc_GHP2_4158_MONOMER | -
MNXR15054_i: R02438 | L-rhamnofuranose <=> L-rhamnopyranose | intracellular | - | - | -

Genes: Dalk_1758, Dalk_2575, Dalk_5262, MetaCyc_GHP2_2601_MONOMER, MetaCyc_GHP2_5328_MONOMER, Dalk_1354, MetaCyc_GHP2_1364_MONOMER, Dalk_1022, Dalk_3448, MetaCyc_GHP2_1028_MONOMER, MetaCyc_GHP2_5276_MONOMER, Dalk_1357, Dalk_2389, MetaCyc_GHP2_2414_MONOMER, Dalk_1490, MetaCyc_GHP2_1505_MONOMER, Dalk_5211, MetaCyc_GHP2_3485_MONOMER, Dalk_2574, Dalk_4107, MetaCyc_GHP2_4158_MONOMER